One subsystem of EMBL GEMs Rhodopseudomonas palustris JSC 3b, a genome-scale metabolic model of Rhodopseudomonas palustris JSC 3b: 5 reactions and 5 genes.
The model file names no subsystems; reactions are grouped by the subsystem or pathway that their identifiers have in BiGG, VMH, KEGG or MetaCyc, so a group may be only a fragment of its pathway.

1. Lacaldehyde reductase (R-propane-1,2-diol forming), EC 1.1.1.77
   H+ + D-Lactaldehyde + NADH <-> (R)-Propane-1,2-diol + NAD+  (cytosol)

2. Methylglyoxal synthase, EC 4.2.3.3
   Dihydroxyacetone phosphate -> Methylglyoxal + Phosphate  (cytosol)
   Genes: none (spontaneous)

3. Aldose reductase (methylglyoxal), EC 1.1.1.-
   H+ + Methylglyoxal + NADPH -> Acetol + NADP+  (cytosol)
   Genes: WP_027276365.1 or WP_027276392.1 or WP_080674765.1

4. Lactoylglutathione lyase, EC 4.4.1.5
   Reduced glutathione + Methylglyoxal -> (R)-S-Lactoylglutathione  (cytosol)
   Genes: WP_027277102.1

5. Hydroxyacylglutathione hydrolase, EC 3.1.2.6
   H2O + (R)-S-Lactoylglutathione -> Reduced glutathione + H+ + D-Lactate  (cytosol)
   Genes: WP_027278770.1

Subsystem: Methylglyoxal Metabolism